Adherens junction - Passer montanus (Eurasian tree sparrow)
KEGG pathway pmoa04520
Organism: Passer montanus (Eurasian tree sparrow) (Eukaryotes > Animals > Birds > Passeriformes)
Projected from a reference pathway through KEGG orthologs, so not all of it need apply to this organism.
Class: Cellular Processes > Cellular community - eukaryotes

Cell-cell adherens junctions (AJs), the most common type of intercellular adhesions, are important for maintaining tissue architecture and cell polarity and can limit cell movement and proliferation. At AJs, E-cadherin serves as an essential cell adhesion molecules (CAMs). The cytoplasmic tail binds beta-catenin, which in turn binds alpha-catenin. Alpha-catenin is associated with F-actin bundles directly and indirectly. The integrity of the cadherin-catenin complex is negatively regulated by phosphorylation of beta-catenin by receptor tyrosine kinases (RTKs) and cytoplasmic tyrosine kinases (Fer, Fyn, Yes, and Src), which leads to dissociation of the cadherin-catenin complex. Integrity of this complex is positively regulated by beta -catenin phosphorylation by casein kinase II, and dephosphorylation by protein tyrosine phosphatases. Changes in the phosphorylation state of beta-catenin affect cell-cell adhesion, cell migration and the level of signaling beta-catenin. Wnt signaling acts as a positive regulator of beta-catenin by inhibiting beta-catenin degradation, which stabilizes beta-catenin, and causes its accumulation. Cadherin may acts as a negative regulator of signaling beta-catenin as it binds beta-catenin at the cell surface and thereby sequesters it from the nucleus. Nectins also function as CAMs at AJs, but are more highly concentrated at AJs than E-cadherin. Nectins transduce signals through Cdc42 and Rac, which reorganize the actin cytoskeleton, regulate the formation of AJs, and strengthen cell-cell adhesion.

## Interactions and regulation (reference wiring, genes placed by orthology)
  NECTIN1/NECTIN3/NECTIN4 binds NECTIN1/NECTIN3/NECTIN4.
  NECTIN1/NECTIN3/NECTIN4 activates PARD3.
  NECTIN1/NECTIN3/NECTIN4 acts indirectly on SRC.
  SRC activates FARP2 by phosphorylation.
  SRC acts indirectly on RAC1/RAC2/RAC3.
  FARP2 activates CDC42.
  CDC42 activates WASL/120506732 [WASL] and IQGAP1.
  CDC42 acts indirectly on RAC1/RAC2/RAC3.
  WASL/120506732 [WASL] activates ACTG1/ACTB.
  ACTG1/ACTB binds ACTN1/120505124 [ACTN1_4]/120507323 [ACTN1_4], VCL, TJP1 and CTNNA3/CTNNA1/CTNNA2.
  ACTN1/120505124 [ACTN1_4]/120507323 [ACTN1_4] binds LMO7 and SSX2IP.
  LMO7 binds AFDN.
  AFDN binds NECTIN1/NECTIN3/NECTIN4.
  AFDN activates ACTG1/ACTB.
  SSX2IP binds AFDN.
  CTNNA3/CTNNA1/CTNNA2 binds ACTN1/120505124 [ACTN1_4]/120507323 [ACTN1_4], VCL and CTNNB1.
  VCL binds SORBS1.
  SORBS1 binds AFDN.
  IQGAP1 activates ACTG1/ACTB.
  RAC1/RAC2/RAC3 activates IQGAP1 and the complex of WASF2 group (WASF2, WASF1, WASF3, 120512666 [WASF3]) + BAIAP2.
  The complex of WASF2 group + BAIAP2 activates ACTG1/ACTB.
  CTNND1 activates RAC1 group (RAC1, CDC42, RAC2, RAC3).
  RAC1 group inhibits IQGAP1.
  ACP1 activates CTNNB1 by dephosphorylation.
  PTPRM activates CTNNB1 and CTNND1 by dephosphorylation.
  120496239 [CDH1] binds 120496239 [CDH1] and CTNNB1.
  CSNK2A1/CSNK2A2 activates CTNNB1 by phosphorylation.
  RHOA activates ACTG1/ACTB.
  PTPRB activates CTNNB1 by dephosphorylation.
  PTPRF activates CTNNB1 by dephosphorylation.
  PTPN1 activates CTNNB1 by dephosphorylation.
  PTPN6 activates CTNND1 by dephosphorylation.
  PTPRJ activates CTNND1 by dephosphorylation.
  CTNND1 inhibits RHOA.
  TCF7 group (TCF7, TCF7L1, TCF7L2, LEF1) binds CTNNB1.
  IGF1R inhibits CTNNB1 by phosphorylation.
  CTNNB1 activates CTNNB1.
  120496239 [CDH1] dissociates from 120496239 [CDH1] and CTNNB1.
  IQGAP1 inhibits CTNNB1.
  SRC inhibits CTNNB1 by phosphorylation.
  YES1 inhibits CTNND1 by phosphorylation.
  YES1 activates FYN and FER by phosphorylation.
  FER inhibits CTNNB1 and CTNND1 by phosphorylation.
  FYN inhibits CTNNB1 and CTNND1 by phosphorylation.
  CTNNA3/CTNNA1/CTNNA2 dissociates from CTNNB1 and ACTG1/ACTB.
  CTNNA3/CTNNA1/CTNNA2 binds TJP1 and AFDN.
  ACTG1/ACTB binds AFDN.
  CDH5 binds CDH5.
  CDH5 binds CTNNB1.
  CTNNB1 binds CCM2.
  CCM2 binds PDCD10 and SMURF2/SMURF1.
  SMURF2/SMURF1 inhibits RHOA by ubiquitination.
  RHOA activates ROCK1/ROCK2.
  ROCK1/ROCK2 activates MYL2 group (MYL2, MYL9, MYL10, MYL12B, 120500825 [MYL12]) by phosphorylation.
  MET inhibits CTNND1 and CTNNB1 by phosphorylation.
  EGFR/ERBB2 inhibits CTNND1 and CTNNB1 by phosphorylation.
  EGFR/ERBB2 acts indirectly on MAPK1.
  MAPK1 acts indirectly on SNAI2.
  FGFR1 acts indirectly on SNAI1.
  TGFBR2/TGFBR1/120498661 [TGFBR2] acts indirectly on SNAI1 and the complex of SMAD4/120501908 [SMAD4] + SMAD3.
  HEG1 binds KRIT1.
  KRIT1 binds CCM2 and RAP1A/RAP1B.
  RAP1A/RAP1B binds the complex of RASIP1 + RADIL.
  ARHGAP29 binds RASIP1.
  ARHGAP29 inhibits RHOA.
  RASIP1 binds the complex of RASIP1 + RADIL.
  MAP3K7 activates NLK by phosphorylation.

## Genes
  NECTIN1 (120508425): nectin-1 isoform X1 [K06081]
  NECTIN3 (120506381): nectin-3 [K06592]
  NECTIN4 (120505224): nectin-4 [K06593]
  PARD3 (120500652): partitioning defective 3 homolog isoform X1 [K04237]
  SRC (120511334): proto-oncogene tyrosine-protein kinase Src isoform X1 [K05704; EC 2.7.10.2]
  FARP2 (120511203): FERM, ARHGEF and pleckstrin domain-containing protein 2 [K06082]
  CDC42 (120498994): cell division control protein 42 homolog isoform X1 [K04393]
  RAC1 (120512867): ras-related C3 botulinum toxin substrate 1 [K04392]
  RAC2 (120510095): ras-related C3 botulinum toxin substrate 2 isoform X1 [K07860]
  RAC3 (120505627): ras-related C3 botulinum toxin substrate 3 isoform X1 [K07861]
  120506732: translation initiation factor IF-2-like [K23612]
  WASL (120510684): neural Wiskott-Aldrich syndrome protein isoform X1 [K23612]
  IQGAP1 (120508899): ras GTPase-activating-like protein IQGAP1 [K16848]
  BAIAP2 (120505386): brain-specific angiogenesis inhibitor 1-associated protein 2 isoform X1 [K05627]
  WASF1 (120511199): wiskott-Aldrich syndrome protein family member 1 isoform X1 [K05753]
  WASF2 (120513857): wiskott-Aldrich syndrome protein family member 2 [K05748]
  WASF3 (120506787): wiskott-Aldrich syndrome protein family member 3 isoform X1 [K06083]
  120512666: wiskott-Aldrich syndrome protein family member 3-like [K06083]
  AFDN (120501125): afadin isoform X1 [K05702]
  LMO7 (120504766): LIM domain only protein 7 isoform X1 [K06084]
  SSX2IP (120510883): afadin- and alpha-actinin-binding protein isoform X1 [K06085]
  SORBS1 (120510949): sorbin and SH3 domain-containing protein 1 isoform X1 [K06086]
  ACTN1 (120500346): alpha-actinin-1 isoform X1 [K05699]
  120505124: alpha-actinin-4-like [K05699]
  120507323: alpha-actinin-1-like [K05699]
  VCL (120510924): vinculin isoform X1 [K05700]
  TJP1 (120508835): tight junction protein ZO-1 isoform X1 [K05701]
  120496239: cadherin-1-like [K05689]
  CTNND1 (120501003): catenin delta-1 isoform X1 [K05690]
  CTNNB1 (120504982): catenin beta-1 isoform X1 [K02105]
  CTNNA3 (120496113): catenin alpha-3 isoform X1 [K05691]
  CTNNA1 (120497670): catenin alpha-1 [K05691]
  CTNNA2 (120509379): catenin alpha-2 isoform X1 [K05691]
  ACTG1 (120505418): actin, cytoplasmic 2 [K05692]
  ACTB (120513236): actin, cytoplasmic 1 isoform X1 [K05692]
  RHOA (120513976): transforming protein RhoA [K04513]
  ACP1 (120505269): low molecular weight phosphotyrosine protein phosphatase isoform X1 [K14394; EC 3.1.3.2, 3.1.3.48]
  PTPRM (120500740): receptor-type tyrosine-protein phosphatase mu isoform X1 [K05693; EC 3.1.3.48]
  PTPRB (120499770): receptor-type tyrosine-protein phosphatase beta isoform X1 [K05694; EC 3.1.3.48]
  PTPRF (120503195): receptor-type tyrosine-protein phosphatase F isoform X1 [K05695; EC 3.1.3.48]
  PTPN1 (120507103): tyrosine-protein phosphatase non-receptor type 1 [K05696; EC 3.1.3.48]
  PTPN6 (120506447): tyrosine-protein phosphatase non-receptor type 6 [K05697; EC 3.1.3.48]
  PTPRJ (120511365): LOW QUALITY PROTEIN: receptor-type tyrosine-protein phosphatase eta [K05698; EC 3.1.3.48]
  CSNK2A1 (120507012): casein kinase II subunit alpha [K03097; EC 2.7.11.1]
  CSNK2A2 (120507992): casein kinase II subunit alpha' isoform X1 [K03097; EC 2.7.11.1]
  TCF7 (120498623): transcription factor 7 [K02620]
  TCF7L1 (120505008): transcription factor 7-like 1 isoform X1 [K04490]
  TCF7L2 (120501961): transcription factor 7-like 2 isoform X1 [K04491]
  LEF1 (120502824): lymphoid enhancer-binding factor 1 isoform X1 [K04492]
  IGF1R (120508810): insulin-like growth factor 1 receptor isoform X1 [K05087; EC 2.7.10.1]
  INSR (120498117): insulin receptor [K04527; EC 2.7.10.1]
  MET (120510753): hepatocyte growth factor receptor [K05099; EC 2.7.10.1]
  EGFR (120505010): epidermal growth factor receptor [K04361; EC 2.7.10.1]
  ERBB2 (120496682): receptor tyrosine-protein kinase erbB-2 isoform X1 [K05083; EC 2.7.10.1]
  FGFR1 (120505592): fibroblast growth factor receptor 1 isoform X1 [K04362; EC 2.7.10.1]
  FER (120513731): tyrosine-protein kinase Fer isoform X1 [K08889; EC 2.7.10.2]
  FYN (120511405): tyrosine-protein kinase Fyn isoform X1 [K05703; EC 2.7.10.2]
  YES1 (120500772): tyrosine-protein kinase Yes [K05705; EC 2.7.10.2]
  MAPK1 (120509773): mitogen-activated protein kinase 1 [K04371; EC 2.7.11.24]
  SNAI2 (120499337): zinc finger protein SNAI2 [K05706]
  SNAI1 (120507184): zinc finger protein SNAI1 [K05707]
  TGFBR1 (120503508): TGF-beta receptor type-1 [K04674; EC 2.7.11.30]
  120498661: TGF-beta receptor type-2-like [K04388; EC 2.7.11.30]
  TGFBR2 (120501746): TGF-beta receptor type-2 [K04388; EC 2.7.11.30]
  SMAD3 (120509187): mothers against decapentaplegic homolog 3 [K23605]
  120501908: mothers against decapentaplegic homolog 4-like [K04501]
  SMAD4 (120513683): mothers against decapentaplegic homolog 4 isoform X1 [K04501]
  EP300 (120510118): histone acetyltransferase p300 [K04498; EC 2.3.1.48]
  CREBBP (120513318): CREB-binding protein isoform X1 [K04498; EC 2.3.1.48]
  MAP3K7 (120512386): mitogen-activated protein kinase kinase kinase 7 isoform X1 [K04427; EC 2.7.11.25]
  NLK (120507770): serine/threonine-protein kinase NLK isoform X1 [K04468; EC 2.7.11.24]
  CDH5 (120497785): cadherin-5 [K06533]
  HEG1 (120498827): protein HEG homolog 1 isoform X1 [K24472]
  KRIT1 (120500855): krev interaction trapped protein 1 isoform X1 [K17705]
  CCM2 (120510613): cerebral cavernous malformations 2 protein isoform X1 [K26416]
  PDCD10 (120504175): programmed cell death protein 10 [K18269]
  SMURF2 (120505423): E3 ubiquitin-protein ligase SMURF2 [K04678; EC 2.3.2.26]
  SMURF1 (120513121): E3 ubiquitin-protein ligase SMURF1 isoform X1 [K04678; EC 2.3.2.26]
  RAP1A (120495847): ras-related protein Rap-1A [K04353]
  RAP1B (120499794): ras-related protein Rap-1b [K07836]
  RASIP1 (120512544): LOW QUALITY PROTEIN: ras-interacting protein 1 [K26417]
  RADIL (120513123): LOW QUALITY PROTEIN: ras-associating and dilute domain-containing protein [K26418]
  ARHGAP29 (120510846): rho GTPase-activating protein 29 isoform X1 [K20644]
  ROCK1 (120500756): rho-associated protein kinase 1 isoform X1 [K04514; EC 2.7.11.39]
  ROCK2 (120505313): rho-associated protein kinase 2 isoform X1 [K17388; EC 2.7.11.39]
  MYL2 (120509775): myosin regulatory light chain 2, ventricular/cardiac muscle isoform [K10351]
  MYL9 (120497731): myosin regulatory light polypeptide 9 [K12755]
  MYL10 (120507703): myosin regulatory light chain 10 isoform X1 [K12756]
  120500825: myosin regulatory light chain 2, smooth muscle minor isoform isoform X1 [K12757]
  MYL12B (120500827): myosin regulatory light chain 12B [K12757]
